# Valine, leucine and isoleucine biosynthesis - Athalia rosae (coleseed sawfly)
KEGG pathway aroa00290
Organism: Athalia rosae (coleseed sawfly) (Eukaryotes > Animals > Insects > Hymenoptera)
Projected from a reference pathway through KEGG orthologs, so not all of it need apply to this organism.
Class: Metabolism > Amino acid metabolism

[Reactions]
* 3-Methyl-2-oxobutanoic acid => L-Valine. L-Valine + 2-Oxoglutarate <=> 3-Methyl-2-oxobutanoic acid + L-Glutamate (R01214, EC 2.6.1.42). Catalysed by branched-chain amino acid aminotransferase: Bcat (105685904).
* (S)-3-Methyl-2-oxopentanoic acid => L-Isoleucine. L-Isoleucine + 2-Oxoglutarate <=> (S)-3-Methyl-2-oxopentanoic acid + L-Glutamate (R02199, EC 2.6.1.42). Catalysed by branched-chain amino acid aminotransferase: Bcat.
* L-Threonine => 2-Oxobutanoate. L-Threonine <=> 2-Oxobutanoate + Ammonia (R00996, EC 4.3.1.19). Catalysed by threonine dehydratase: 105683614.
* L-Leucine <=> 4-Methyl-2-oxopentanoate. L-Leucine + 2-Oxoglutarate <=> 4-Methyl-2-oxopentanoate + L-Glutamate (R01090, EC 2.6.1.42). Catalysed by branched-chain amino acid aminotransferase: Bcat.
